L-valine biosynthesis in Halomonas daqiaonensis

Class: Amino-acid biosynthesis. Proteins placed by automatic annotation (unreviewed entries).

Sub-pathway: L-valine from pyruvate
Step 1 of 4: acetolactate synthase (EC 2.2.1.6). Genes: SAMN04488129_1335 (A0A1H7WG91), SAMN04488129_1336 (A0A1H7WGD2)
  2 pyruvate + H(+) = (2S)-2-acetolactate + CO2 [RHEA:25249]
Step 2 of 4: ketol-acid reductoisomerase (NADP(+)) (EC 1.1.1.86); ketol-acid reductoisomerase [NAD(P)(+)] (EC 1.1.1.383). Genes: ilvC (SAMN04488129_1333, A0A1H7WFZ3)
  (2R)-2,3-dihydroxy-3-methylbutanoate + NADP(+) = (2S)-2-acetolactate + NADPH + H(+) [RHEA:22068]
  (2R,3R)-2,3-dihydroxy-3-methylpentanoate + NADP(+) = (S)-2-ethyl-2-hydroxy-3-oxobutanoate + NADPH + H(+) [RHEA:13493]
Step 3 of 4: dihydroxy-acid dehydratase (EC 4.2.1.9). Genes: ilvD (SAMN04488129_106166, A0A1H7M8H1), ilvD (SAMN04488129_11458, A0A1H7SES3)
  (2R,3R)-2,3-dihydroxy-3-methylpentanoate = (S)-3-methyl-2-oxopentanoate + H2O [RHEA:27694]
  (2R)-2,3-dihydroxy-3-methylbutanoate = 3-methyl-2-oxobutanoate + H2O [RHEA:24809]
Step 4 of 4: branched-chain-amino-acid transaminase (EC 2.6.1.42). Genes: ilvE (SAMN04488129_11252, A0A1H7RCQ6)
  L-leucine + 2-oxoglutarate = 4-methyl-2-oxopentanoate + L-glutamate [RHEA:18321]
  L-valine + 2-oxoglutarate = 3-methyl-2-oxobutanoate + L-glutamate [RHEA:24813]
  L-isoleucine + 2-oxoglutarate = (S)-3-methyl-2-oxopentanoate + L-glutamate [RHEA:24801]
Step 4 of 4: branched-chain-amino-acid transaminase (EC 2.6.1.42). Genes: ilvE (SAMN04488129_11053, A0A1H7QAL1)
  L-valine + 2-oxoglutarate = 3-methyl-2-oxobutanoate + L-glutamate [RHEA:24813]
  L-isoleucine + 2-oxoglutarate = (S)-3-methyl-2-oxopentanoate + L-glutamate [RHEA:24801]
  L-leucine + 2-oxoglutarate = 4-methyl-2-oxopentanoate + L-glutamate [RHEA:18321]
